293424.6 (emmamglass/bacterialvaginosis_interactions): Citrate cycle (TCA cycle)
Organism: uncultured Gardnerella sp.
3 reactions and 4 genes.
The model file names no subsystems; reactions are grouped by the subsystem or pathway that their identifiers have in BiGG, VMH, KEGG or MetaCyc, so a group may be only a fragment of its pathway.
Identifiers like gvg:HMPREF0421_20564 are KEGG genes, often of other species, which seem to stand in for this genome's matching genes.

reaction | equation | compartment | EC | gene rule | PMID
Complex_II | Q + Succinate <-> QH2 + Fumarate | cytosol | 1.3.5.1 | gvg:HMPREF0421_20564 or gva:HMPREF0424_0867 | -
Fumarate Hydratase | L-Malate <-> H2O + Fumarate | cytosol | 4.2.1.2 | ccv:CCV52592_0433 | -
Malate Dehydrogenase (Nad) | L-Malate + NAD <-> NADH + Oxaloacetate + H+ | cytosol | 1.1.1.299, 1.1.1.37 | gva:HMPREF0424_0584 | -

Genes: gvg:HMPREF0421_20564, gva:HMPREF0424_0867, gva:HMPREF0424_0584, ccv:CCV52592_0433